A KEGG organism pathway
Organism: Comamonas testosteroni TK102 (Prokaryotes > Bacteria > Betaproteobacteria > Comamonas)
Derived from the reference map by orthology, which does not show that the pathway is active here.
Only part of this genome's gene assignments is listed here.

Reactions
* UDP-N-acetyl-alpha-D-glucosamine => UDP-N-acetyl-3-(1-carboxyvinyl)-D-glucosamine. Phosphoenolpyruvate + UDP-N-acetyl-alpha-D-glucosamine <=> UDP-N-acetyl-3-(1-carboxyvinyl)-D-glucosamine + Orthophosphate (R00660, EC 2.5.1.7). Catalysed by UDP-N-acetylglucosamine 1-carboxyvinyltransferase: O987_03840.
* UDP-N-acetyl-3-(1-carboxyvinyl)-D-glucosamine => UDP-N-acetylmuramate. UDP-N-acetylmuramate + NAD+ <=> UDP-N-acetyl-3-(1-carboxyvinyl)-D-glucosamine + NADH + H+ (R03191, EC 1.3.1.98). Catalysed by UDP-N-acetylmuramate dehydrogenase: O987_11040.
* UDP-N-acetylmuramate => UDP-N-acetylmuramoyl-L-alanine. ATP + UDP-N-acetylmuramate + L-Alanine <=> ADP + Orthophosphate + UDP-N-acetylmuramoyl-L-alanine (R03193, EC 6.3.2.8). Catalysed by UDP-N-acetylmuramate--alanine ligase: murC (O987_24605).
* UDP-N-acetylmuramoyl-L-alanine => UDP-N-acetylmuramoyl-L-alanyl-D-glutamate. ATP + UDP-N-acetylmuramoyl-L-alanine + D-Glutamate <=> ADP + Orthophosphate + UDP-N-acetylmuramoyl-L-alanyl-D-glutamate (R02783, EC 6.3.2.9). Catalysed by UDP-N-acetylmuramoylalanine--D-glutamate ligase: O987_24620.
* UDP-N-acetylmuramoyl-L-alanyl-gamma-D-glutamyl-L-lysine + D-Alanyl-D-alanine => UDPMurNAc(oyl-L-Ala-D-gamma-Glu-L-Lys-D-Ala-D-Ala). ATP + UDP-N-acetylmuramoyl-L-alanyl-gamma-D-glutamyl-L-lysine + D-Alanyl-D-alanine <=> ADP + Orthophosphate + UDPMurNAc(oyl-L-Ala-D-gamma-Glu-L-Lys-D-Ala-D-Ala) (R04573, EC 6.3.2.10). Catalysed by UDP-N-acetylmuramoyl-tripeptide--D-alanyl-D-alanine ligase: O987_24630.
* UDPMurNAc(oyl-L-Ala-D-gamma-Glu-L-Lys-D-Ala-D-Ala) + di-trans,poly-cis-Undecaprenyl phosphate => MurAc(oyl-L-Ala-D-gamma-Glu-L-Lys-D-Ala-D-Ala)-diphospho-undecaprenol. UDPMurNAc(oyl-L-Ala-D-gamma-Glu-L-Lys-D-Ala-D-Ala) + di-trans,poly-cis-Undecaprenyl phosphate <=> UMP + MurAc(oyl-L-Ala-D-gamma-Glu-L-Lys-D-Ala-D-Ala)-diphospho-undecaprenol (R05629, EC 2.7.8.13). Catalysed by phospho-N-acetylmuramoyl-pentapeptide-transferase: O987_24625.
* MurAc(oyl-L-Ala-D-gamma-Glu-L-Lys-D-Ala-D-Ala)-diphospho-undecaprenol => Undecaprenyl-diphospho-N-acetylmuramoyl-(N-acetylglucosamine)-L-alanyl-gamma-D-glutamyl-L-lysyl-D-alanyl-D-alanine. MurAc(oyl-L-Ala-D-gamma-Glu-L-Lys-D-Ala-D-Ala)-diphospho-undecaprenol + UDP-N-acetyl-alpha-D-glucosamine <=> Undecaprenyl-diphospho-N-acetylmuramoyl-(N-acetylglucosamine)-L-alanyl-gamma-D-glutamyl-L-lysyl-D-alanyl-D-alanine + UDP (R05662, EC 2.4.1.227). Catalysed by UDP-N-acetylglucosamine--N-acetylmuramyl-(pentapeptide) pyrophosphoryl-undecaprenol N-acetylglucosamine transferase: O987_24610.
* UDP-N-acetylmuramoyl-L-alanyl-D-glutamate => UDP-N-acetylmuramoyl-L-alanyl-gamma-D-glutamyl-meso-2,6-diaminopimelate. ATP + UDP-N-acetylmuramoyl-L-alanyl-D-glutamate + meso-2,6-Diaminoheptanedioate <=> ADP + Orthophosphate + UDP-N-acetylmuramoyl-L-alanyl-gamma-D-glutamyl-meso-2,6-diaminopimelate (R02788, EC 6.3.2.13). Catalysed by UDP-N-acetylmuramoyl-L-alanyl-D-glutamate--2,6-diaminopimelate ligase: O987_24635.
* UDP-N-acetylmuramoyl-L-alanyl-gamma-D-glutamyl-meso-2,6-diaminopimelate + D-Alanyl-D-alanine => UDP-N-acetylmuramoyl-L-alanyl-D-glutamyl-6-carboxy-L-lysyl-D-alanyl-D-alanine. ATP + UDP-N-acetylmuramoyl-L-alanyl-gamma-D-glutamyl-meso-2,6-diaminopimelate + D-Alanyl-D-alanine <=> ADP + Orthophosphate + UDP-N-acetylmuramoyl-L-alanyl-D-glutamyl-6-carboxy-L-lysyl-D-alanyl-D-alanine (R04617, EC 6.3.2.10). Catalysed by UDP-N-acetylmuramoyl-tripeptide--D-alanyl-D-alanine ligase: O987_24630.
* UDP-N-acetylmuramoyl-L-alanyl-D-glutamyl-6-carboxy-L-lysyl-D-alanyl-D-alanine + di-trans,poly-cis-Undecaprenyl phosphate => Undecaprenyl-diphospho-N-acetylmuramoyl-L-alanyl-D-glutamyl-meso-2,6-diaminopimeloyl-D-alanyl-D-alanine. UDP-N-acetylmuramoyl-L-alanyl-D-glutamyl-6-carboxy-L-lysyl-D-alanyl-D-alanine + di-trans,poly-cis-Undecaprenyl phosphate <=> UMP + Undecaprenyl-diphospho-N-acetylmuramoyl-L-alanyl-D-glutamyl-meso-2,6-diaminopimeloyl-D-alanyl-D-alanine (R05630, EC 2.7.8.13). Catalysed by phospho-N-acetylmuramoyl-pentapeptide-transferase: O987_24625.
* Undecaprenyl-diphospho-N-acetylmuramoyl-L-alanyl-D-glutamyl-meso-2,6-diaminopimeloyl-D-alanyl-D-alanine => Undecaprenyl-diphospho-N-acetylmuramoyl-(N-acetylglucosamine)-L-alanyl-D-glutamyl-meso-2,6-diaminopimeloyl-D-alanyl-D-alanine. Undecaprenyl-diphospho-N-acetylmuramoyl-L-alanyl-D-glutamyl-meso-2,6-diaminopimeloyl-D-alanyl-D-alanine + UDP-N-acetyl-alpha-D-glucosamine <=> Undecaprenyl-diphospho-N-acetylmuramoyl-(N-acetylglucosamine)-L-alanyl-D-glutamyl-meso-2,6-diaminopimeloyl-D-alanyl-D-alanine + UDP (R05032, EC 2.4.1.227). Catalysed by UDP-N-acetylglucosamine--N-acetylmuramyl-(pentapeptide) pyrophosphoryl-undecaprenol N-acetylglucosamine transferase: O987_24610.
* UDP-N-acetyl-3-(1-carboxyvinyl)-D-glucosamine => UDP-N-acetylmuramate. UDP-N-acetylmuramate + NADP+ <=> UDP-N-acetyl-3-(1-carboxyvinyl)-D-glucosamine + NADPH + H+ (R03192, EC 1.3.1.98). Catalysed by UDP-N-acetylmuramate dehydrogenase: O987_11040.
* D-Alanine <=> D-Alanyl-D-alanine. ATP + 2 D-Alanine <=> ADP + Orthophosphate + D-Alanyl-D-alanine (R01150, EC 6.3.2.4). Catalysed by D-alanine-D-alanine ligase: O987_24600.
* trans,trans-Farnesyl diphosphate => di-trans,poly-cis-Undecaprenyl diphosphate. trans,trans-Farnesyl diphosphate + 8 Isopentenyl diphosphate <=> di-trans,poly-cis-Undecaprenyl diphosphate + 8 Diphosphate (R06447, EC 2.5.1.31). Catalysed by undecaprenyl diphosphate synthase: O987_19215.
* di-trans,poly-cis-Undecaprenyl diphosphate => di-trans,poly-cis-Undecaprenyl phosphate. di-trans,poly-cis-Undecaprenyl diphosphate + H2O <=> di-trans,poly-cis-Undecaprenyl phosphate + Orthophosphate (R05627, EC 3.6.1.27). Catalysed by undecaprenyl-diphosphatase: O987_20710; undecaprenyl-diphosphatase: O987_27400.

Other genes on the map
* O987_24640: cell division protein FtsI (penicillin-binding protein 3) [K03587; EC 3.4.16.4]
* O987_24615: peptidoglycan glycosyltransferase [K03588; EC 2.4.99.28]
* O987_24555: peptidoglycan glycosyltransferase [K03814; EC 2.4.99.28]
* O987_05230: penicillin-binding protein 1C [K05367; EC 2.4.99.28]
* O987_01440: penicillin-binding protein 2 [K05515; EC 3.4.16.4]
* O987_24530: peptidoglycan glycosyltransferase [K05837; EC 2.4.99.28]
* O987_01530: serine-type D-Ala-D-Ala carboxypeptidase (penicillin-binding protein 5/6) [K07258; EC 3.4.16.4]
* O987_27260: serine-type D-Ala-D-Ala carboxypeptidase/endopeptidase (penicillin-binding protein 4) [K07259; EC 3.4.16.4, 3.4.21.-]

This pathway is Peptidoglycan biosynthesis - Comamonas testosteroni TK102.
KEGG pathway ctes00550
Class: Metabolism > Glycan biosynthesis and metabolism

Peptidoglycan is a macromolecule made of long aminosugar strands cross-linked by short peptides. It forms the cell wall in bacteria surrounding the cytoplasmic membrane. The glycan strands are typically comprised of repeating N-acetylglucosamine (GlcNAc) and N-acetylmuramic acid (MurNAc) disaccharides. Each MurNAc is linked to a peptide of three to five amino acid residues. Disaccharide subunits are first assembled on the cytoplasmic side of the bacterial membrane on a polyisoprenoid anchor (lipid I and II). Polymerization of disaccharide subunits by transglycosylases and cross-linking of glycan strands by transpeptidases occur on the other side of the membrane. Bacterial cell wall biosynthesis inhibitors form a major class of antibiotics.
